A KEGG organism pathway
Organism: Paraburkholderia edwinii (Prokaryotes > Bacteria > Betaproteobacteria > Paraburkholderia)
The steps and any description are KEGG's general ones. This genome's genes are matched to them by orthology.

Reaction sequence 1:
1) Uroporphyrinogen III => Precorrin 2. 2 S-Adenosyl-L-methionine + Uroporphyrinogen III <=> 2 S-Adenosyl-L-homocysteine + Precorrin 2 (R03194, EC 2.1.1.107). Catalysed by uroporphyrin-III C-methyltransferase: cobA (KZJ38_15700); uroporphyrinogen III methyltransferase / synthase: hemDX (KZJ38_15390).
2) Precorrin 2 => Precorrin 3A. S-Adenosyl-L-methionine + Precorrin 2 <=> S-Adenosyl-L-homocysteine + Precorrin 3A + H+ (R03948, EC 2.1.1.130). Catalysed by precorrin-2/cobalt-factor-2 C20-methyltransferase: KZJ38_31265.
3) Precorrin 3A => Precorrin 3B. Precorrin 3A + Oxygen + NADH + H+ <=> Precorrin 3B + NAD+ + H2O (R05217, EC 1.14.13.83). Catalysed by precorrin-3B synthase: cobG (KZJ38_31275).
4) Precorrin 3B => Precorrin 4. S-Adenosyl-L-methionine + Precorrin 3B <=> S-Adenosyl-L-homocysteine + Precorrin 4 (R05180, EC 2.1.1.131). Catalysed by cobalt-precorrin 5A hydrolase / cobalt-factor III methyltransferase / precorrin-3B C17-methyltransferase: cobJ (KZJ38_31260).
5) Precorrin 4 => Precorrin 5. S-Adenosyl-L-methionine + Precorrin 4 <=> S-Adenosyl-L-homocysteine + Precorrin 5 (R05181, EC 2.1.1.133). Catalysed by precorrin-4/cobalt-precorrin-4 C11-methyltransferase: cobM (KZJ38_31295).
6) Precorrin 5 => Precorrin 6X. Precorrin 6X + Acetate + S-Adenosyl-L-homocysteine <=> Precorrin 5 + S-Adenosyl-L-methionine + H2O (R05219, EC 2.1.1.152). Catalysed by precorrin-6A synthase: cobF (KZJ38_17735).
7) Precorrin 6X => Precorrin 6Y. Precorrin 6Y + NADP+ <=> Precorrin 6X + NADPH + H+ (R05150, EC 1.3.1.54). Catalysed by precorrin-6A/cobalt-precorrin-6A reductase: KZJ38_31290.
8) Precorrin 6Y => Precorrin 8X. 2 S-Adenosyl-L-methionine + Precorrin 6Y <=> 2 S-Adenosyl-L-homocysteine + Precorrin 8X + CO2 (R05149, EC 2.1.1.132). Catalysed by precorrin-6B C5,15-methyltransferase / cobalt-precorrin-6B C5,C15-methyltransferase: cbiE (KZJ38_31285).
9) Precorrin 8X <=> Hydrogenobyrinate (R05177, EC 5.4.99.61). Catalysed by precorrin-8X/cobalt-precorrin-8 methylmutase: KZJ38_31270.
10) Hydrogenobyrinate => Hydrogenobyrinate a,c diamide. Hydrogenobyrinate + 2 L-Glutamine + 2 ATP + 2 H2O <=> Hydrogenobyrinate a,c diamide + 2 Orthophosphate + 2 L-Glutamate + 2 ADP (R05224, EC 6.3.5.9). Catalysed by cobyrinic acid a,c-diamide synthase: KZJ38_31220.
11) Hydrogenobyrinate a,c diamide => Cob(II)yrinate a,c diamide. Hydrogenobyrinate a,c diamide + Cobalt ion + ATP + H2O <=> Cob(II)yrinate a,c diamide + Orthophosphate + ADP + H+ (R05227, EC 6.6.1.2). Catalysed by cobaltochelatase CobN: cobN (KZJ38_31240); cobaltochelatase CobS: KZJ38_11930; cobaltochelatase CobT: KZJ38_11935.

Reaction sequence 2:
1) L-Glutamate => L-Glutamyl-tRNA(Glu). tRNA(Glu) + L-Glutamate + ATP <=> L-Glutamyl-tRNA(Glu) + Diphosphate + AMP (R05578, EC 6.1.1.17). Catalysed by glutamyl-tRNA synthetase: gltX (KZJ38_13770).
2) L-Glutamyl-tRNA(Glu) => (S)-4-Amino-5-oxopentanoate. L-Glutamyl-tRNA(Glu) + NADPH + H+ <=> (S)-4-Amino-5-oxopentanoate + tRNA(Glu) + NADP+ (R04109, EC 1.2.1.70). Catalysed by glutamyl-tRNA reductase: hemA (KZJ38_03620).
3) (S)-4-Amino-5-oxopentanoate => 5-Aminolevulinate. 5-Aminolevulinate <=> (S)-4-Amino-5-oxopentanoate (R02272, EC 5.4.3.8). Catalysed by glutamate-1-semialdehyde 2,1-aminomutase: KZJ38_07745, hemL (KZJ38_18890).
4) 5-Aminolevulinate => Porphobilinogen. 2 5-Aminolevulinate <=> Porphobilinogen + 2 H2O (R00036, EC 4.2.1.24). Catalysed by porphobilinogen synthase: hemB (KZJ38_03110).
5) Porphobilinogen => Hydroxymethylbilane. 4 Porphobilinogen + H2O <=> Hydroxymethylbilane + 4 Ammonia (R00084, EC 2.5.1.61). Catalysed by hydroxymethylbilane synthase: hemC (KZJ38_12155), hemC (KZJ38_15395).
6) Hydroxymethylbilane => Uroporphyrinogen III. Hydroxymethylbilane <=> Uroporphyrinogen III + H2O (R03165, EC 4.2.1.75). Catalysed by uroporphyrinogen III methyltransferase / synthase: hemDX.
7) Uroporphyrinogen III => Coproporphyrinogen III. Uroporphyrinogen III <=> Coproporphyrinogen III + 4 CO2 (R03197, EC 4.1.1.37). Catalysed by uroporphyrinogen decarboxylase: hemE (KZJ38_01640).
8) Coproporphyrinogen III => Protoporphyrinogen IX. Coproporphyrinogen III + Oxygen <=> Protoporphyrinogen IX + 2 CO2 + 2 H2O (R03220, EC 1.3.3.3). Catalysed by coproporphyrinogen III oxidase: hemF (KZJ38_08105).
9) Protoporphyrinogen IX => Protoporphyrin. Protoporphyrinogen IX + 3 Acceptor <=> Protoporphyrin + 3 Reduced acceptor (R12605, EC 1.3.99.-). Catalysed by protoporphyrinogen IX oxidase: KZJ38_04335.
10) Protoporphyrin => Heme. Protoporphyrin + Fe2+ <=> Heme + 2 H+ (R00310, EC 4.98.1.1). Catalysed by protoporphyrin/coproporphyrin ferrochelatase: hemH (KZJ38_04765), hemH (KZJ38_32630).

Reaction sequence 3:
1) Cob(II)yrinate a,c diamide => Adenosyl cobyrinate a,c diamide. 2 ATP + 2 Cob(II)yrinate a,c diamide + [Reduced NADPH---hemoprotein reductase] <=> 2 Triphosphate + 2 Adenosyl cobyrinate a,c diamide + [Oxidized NADPH---hemoprotein reductase] (R12184, EC 2.5.1.17). Catalysed by cob(I)alamin adenosyltransferase: KZJ38_04710; cob(I)alamin adenosyltransferase: cobO (KZJ38_31225).
2) Adenosyl cobyrinate a,c diamide => Adenosyl cobyrinate hexaamide. Adenosyl cobyrinate a,c diamide + 4 L-Glutamine + 4 ATP + 4 H2O <=> Adenosyl cobyrinate hexaamide + 4 L-Glutamate + 4 Orthophosphate + 4 ADP (R05225, EC 6.3.5.10). Catalysed by adenosylcobyric acid synthase: KZJ38_15515.
3) Adenosyl cobyrinate hexaamide => Adenosyl cobinamide. ATP + Adenosyl cobyrinate hexaamide + (R)-1-Aminopropan-2-ol <=> ADP + Orthophosphate + Adenosyl cobinamide (R07302, EC 6.3.1.10). Catalysed by cobalamin biosynthesis protein CobC: cobD (KZJ38_15530); adenosylcobinamide-phosphate synthase: KZJ38_06585, cbiB (KZJ38_15525).
4) Adenosyl cobinamide => Adenosyl cobinamide phosphate. Adenosyl cobinamide + ATP <=> Adenosyl cobinamide phosphate + ADP (R05221, EC 2.7.1.156). Catalysed by adenosylcobinamide kinase / adenosylcobinamide-phosphate guanylyltransferase: cobU (KZJ38_15520). Alternatively: Adenosyl cobinamide + GTP <=> Adenosyl cobinamide phosphate + GDP (R06558, EC 2.7.1.156). Catalysed by adenosylcobinamide kinase / adenosylcobinamide-phosphate guanylyltransferase: cobU.
- Alternative to steps 3-4: Adenosyl cobyrinate hexaamide => Adenosyl cobinamide phosphate. Adenosyl cobyrinate hexaamide + D-1-Aminopropan-2-ol O-phosphate + ATP <=> Adenosyl cobinamide phosphate + ADP + Orthophosphate (R06529, EC 6.3.1.10). Catalysed by cobalamin biosynthesis protein CobC: cobD; adenosylcobinamide-phosphate synthase: KZJ38_06585, cbiB.
5) Adenosyl cobinamide phosphate => Adenosine-GDP-cobinamide. Adenosyl cobinamide phosphate + GTP <=> Adenosine-GDP-cobinamide + Diphosphate (R05222, EC 2.7.7.62). Catalysed by adenosylcobinamide kinase / adenosylcobinamide-phosphate guanylyltransferase: cobU.
6) New starting compound: Dimethylbenzimidazole => N1-(5-Phospho-alpha-D-ribosyl)-5,6-dimethylbenzimidazole. Nicotinate D-ribonucleotide + Dimethylbenzimidazole <=> Nicotinate + N1-(5-Phospho-alpha-D-ribosyl)-5,6-dimethylbenzimidazole + H+ (R04148, EC 2.4.2.21). Catalysed by nicotinate-nucleotide--dimethylbenzimidazole phosphoribosyltransferase: cobT (KZJ38_15550).
7) N1-(5-Phospho-alpha-D-ribosyl)-5,6-dimethylbenzimidazole => alpha-Ribazole. N1-(5-Phospho-alpha-D-ribosyl)-5,6-dimethylbenzimidazole + H2O <=> alpha-Ribazole + Orthophosphate (R04594, EC 3.1.3.73). Catalysed by alpha-ribazole phosphatase: cobC (KZJ38_15540).
8) Adenosine-GDP-cobinamide + alpha-Ribazole => Cobamide coenzyme. Cobamide coenzyme + GMP <=> Adenosine-GDP-cobinamide + alpha-Ribazole (R05223, EC 2.7.8.26). Catalysed by adenosylcobinamide-GDP ribazoletransferase: KZJ38_15545.

Reaction sequence 4 (genes listed for only part of it):
1) Uroporphyrinogen III => Precorrin 2. Reaction R03194 (cobA, hemDX), as in step 1 of reaction sequence 1.
2) Precorrin 2 => Sirohydrochlorin. Reaction R03947. No gene is listed for this step.
3) Sirohydrochlorin => Cobalt-sirohydrochlorin. Sirohydrochlorin + Cobalt ion <=> Cobalt-sirohydrochlorin + 2 H+ (R05807, EC 4.99.1.3). Catalysed by sirohydrochlorin cobaltochelatase: KZJ38_15640.
4) Cobalt-sirohydrochlorin => Cobalt-factor III. Cobalt-sirohydrochlorin + S-Adenosyl-L-methionine <=> Cobalt-factor III + S-Adenosyl-L-homocysteine (R05808, EC 2.1.1.151). Catalysed by precorrin-2/cobalt-factor-2 C20-methyltransferase: KZJ38_31265.
5) Cobalt-factor III => Cobalt-precorrin 4. S-Adenosyl-L-methionine + Cobalt-factor III + Reduced acceptor <=> S-Adenosyl-L-homocysteine + Cobalt-precorrin 4 + Acceptor (R11580, EC 2.1.1.272). Catalysed by cobalt-precorrin 5A hydrolase / cobalt-factor III methyltransferase / precorrin-3B C17-methyltransferase: cobJ.
6) Cobalt-precorrin 4 => Cobalt-precorrin 5A. Cobalt-precorrin 4 + S-Adenosyl-L-methionine <=> Cobalt-precorrin 5A + S-Adenosyl-L-homocysteine (R05810, EC 2.1.1.271). Catalysed by precorrin-4/cobalt-precorrin-4 C11-methyltransferase: cobM.
7) Cobalt-precorrin 5A => Cobalt-precorrin 5B. Cobalt-precorrin 5A + H2O <=> Cobalt-precorrin 5B + Acetaldehyde (R07772, EC 3.7.1.12). Catalysed by cobalt-precorrin 5A hydrolase: KZJ38_31230; cobalt-precorrin 5A hydrolase / cobalt-factor III methyltransferase / precorrin-3B C17-methyltransferase: cobJ.
8) Cobalt-precorrin 5B => Cobalt-precorrin 6. Reaction R07773. No gene is listed for this step.
9) Cobalt-precorrin 6 => Cobalt-dihydro-precorrin 6. Cobalt-precorrin 6 + NADH + H+ <=> Cobalt-dihydro-precorrin 6 + NAD+ (R05812, EC 1.3.1.106). Catalysed by precorrin-6A/cobalt-precorrin-6A reductase: KZJ38_31290.
10) Cobalt-dihydro-precorrin 6 => Cobalt-precorrin 7. Cobalt-dihydro-precorrin 6 + S-Adenosyl-L-methionine <=> Cobalt-precorrin 7 + S-Adenosyl-L-homocysteine + CO2 (R07774, EC 2.1.1.196). Catalysed by precorrin-6B C5,15-methyltransferase / cobalt-precorrin-6B C5,C15-methyltransferase: cbiE.
11) Cobalt-precorrin 7 => Cobalt-precorrin 8. Cobalt-precorrin 7 + S-Adenosyl-L-methionine <=> Cobalt-precorrin 8 + S-Adenosyl-L-homocysteine (R07775, EC 2.1.1.289). Catalysed by precorrin-6B C5,15-methyltransferase / cobalt-precorrin-6B C5,C15-methyltransferase: cbiE.
12) Cobalt-precorrin 8 <=> Cobyrinate (R05814, EC 5.4.99.60). Catalysed by precorrin-8X/cobalt-precorrin-8 methylmutase: KZJ38_31270.
13) Cobyrinate => Cob(II)yrinate a,c diamide. Cobyrinate + 2 L-Glutamine + 2 ATP + 2 H2O <=> Cob(II)yrinate a,c diamide + 2 L-Glutamate + 2 ADP + 2 Orthophosphate (R05815, EC 6.3.5.11). Catalysed by cobyrinic acid a,c-diamide synthase: KZJ38_31220.

Further reactions:
- Coproporphyrin III => Fe-coproporphyrin III. Fe-coproporphyrin III + 2 H+ <=> Coproporphyrin III + Fe2+ (R11329, EC 4.99.1.9). Catalysed by protoporphyrin/coproporphyrin ferrochelatase: hemH.
- Cob(I)yrinate a,c diamide => Adenosyl cobyrinate a,c diamide. Cob(I)yrinate a,c diamide + ATP <=> Adenosyl cobyrinate a,c diamide + Triphosphate (R05220, EC 2.5.1.17). Catalysed by cob(I)alamin adenosyltransferase: KZJ38_04710; cob(I)alamin adenosyltransferase: cobO.
- Uroporphyrinogen I => Coproporphyrinogen I. Uroporphyrinogen I <=> Coproporphyrinogen I + 4 CO2 (R04972, EC 4.1.1.37). Catalysed by uroporphyrinogen decarboxylase: hemE.
- Protoporphyrin => Magnesium protoporphyrin. ATP + Protoporphyrin + Magnesium cation + H2O <=> ADP + Orthophosphate + Magnesium protoporphyrin + 2 H+ (R03877, EC 6.6.1.1). Catalysed by magnesium chelatase subunit I: KZJ38_31245.
- Fe2+ => Fe3+. Oxygen + 4 Fe2+ + 4 H+ <=> 4 Fe3+ + 2 H2O (R00078, EC 1.16.3.1). Catalysed by bacterioferritin: bfr (KZJ38_08690), KZJ38_14490, KZJ38_26370.
- Heme => Heme O. Heme + H2O + trans,trans-Farnesyl diphosphate <=> Heme O + Diphosphate (R07411, EC 2.5.1.141). Catalysed by heme o synthase: cyoE (KZJ38_21280).
- Heme O => Heme A. Heme O + H2O + 2 Acceptor <=> Heme A + 2 Reduced acceptor (R07412, EC 1.17.99.9). Catalysed by heme a synthase: KZJ38_21285.
- Heme => Biliverdin-IX-delta + Fe2+. Heme + 3 Reduced acceptor + 3 Oxygen <=> Biliverdin-IX-delta + CO + Fe2+ + 3 Acceptor + 3 H2O (R11816, EC 1.14.99.58). Catalysed by heme oxygenase (biliverdin-IX-beta and delta-forming): KZJ38_00360.
- Heme => Biliverdin-IX-beta + Fe2+. Heme + 3 Reduced acceptor + 3 Oxygen <=> Biliverdin-IX-beta + CO + Fe2+ + 3 Acceptor + 3 H2O (R11817, EC 1.14.99.58). Catalysed by heme oxygenase (biliverdin-IX-beta and delta-forming): KZJ38_00360.
- Cob(I)alamin => Cobamide coenzyme. ATP + Cob(I)alamin <=> Triphosphate + Cobamide coenzyme (R01492, EC 2.5.1.17). Catalysed by cob(I)alamin adenosyltransferase: KZJ38_04710; cob(I)alamin adenosyltransferase: cobO.
- Cobinamide => Adenosyl cobinamide. ATP + Cobinamide <=> Triphosphate + Adenosyl cobinamide (R07268, EC 2.5.1.17). Catalysed by cob(I)alamin adenosyltransferase: KZJ38_04710; cob(I)alamin adenosyltransferase: cobO.

The pathway described above: Porphyrin metabolism - Paraburkholderia edwinii
KEGG pathway pew00860
Class: Metabolism > Metabolism of cofactors and vitamins

Modules complete in this genome:
- Heme biosynthesis, plants and bacteria, glutamate => heme (M00121)
- Cobalamin biosynthesis, cobyrinate a,c-diamide => cobalamin (M00122)
- Cobalamin biosynthesis, aerobic, uroporphyrinogen III => precorrin 2 => cobyrinate a,c-diamide (M00925)
